Solute transport > carrier-mediated transport > ZIP family > metal cation transporter (ZIP)
Chara braunii, MapMan bin assignment (PLAZA 5.0)

Identifier: 24.2.11.1
Parent bin: Solute transport > carrier-mediated transport > ZIP family

Genes assigned to this bin (3):
- CBR_g42085
- CBR_g19245
- CBR_g37664
